Pathway: beta-Alanine metabolism - Limnospira indica
KEGG pathway lix00410
Organism: Limnospira indica (Prokaryotes > Bacteria > Cyanobacteriota > Limnospira)
Genes are placed on KEGG's reference pathway by orthology. The organism may not use every step.
Only part of this genome's gene assignments is listed here.
Class: Metabolism > Metabolism of other amino acids

## Reactions
  3-Aminopropanal => beta-Alanine. 3-Aminopropanal + NAD+ + H2O <=> beta-Alanine + NADH + H+ (R00904, EC 1.2.1.3). Catalysed by aldehyde dehydrogenase (NAD+): H2674_25505.
  4-Aminobutyraldehyde => 4-Aminobutanoate. 4-Aminobutyraldehyde + NAD+ + H2O <=> 4-Aminobutanoate + NADH + H+ (R02549, EC 1.2.1.3). Catalysed by aldehyde dehydrogenase (NAD+): H2674_25505.
